Target: L1TD1
Organism: Homo sapiens
Evidence: text mining, prediction, high-throughput screens or automatic expansion of pathway diagrams; not curated as such by hand
Identifier: Q5T7N2
Protein name: LINE-1 type transposase domain-containing protein 1

Text-mined or predicted regulation:
1. Transcription factors without a cited paper, each regulates transcription of L1TD1: CEBPA, CTCF, E2F1, EGR1, HNF4A, TFAP2C [PAZAR, DoRothEA confidence D]